Protein modification > acetylation > NatC N-terminal acetylase complex > auxiliary component NAA35
Fragaria vesca, MapMan bin assignment (PLAZA 5.0)

Identifier: 18.2.3.2
Parent bin: Protein modification > acetylation > NatC N-terminal acetylase complex

Genes assigned to this bin (3):
- FvH4_7g23890
- FvH4_1g29180
- FvH4_1g02530
